# Protein modification > phosphorylation > protein serine/threonine phosphatase superfamily > PPP Fe-Zn-dependent phosphatase families > PP2A-class  phosphatase complexes > regulatory component B1

Organism: Chlamydomonas reinhardtii
Source: MapMan bin assignment (PLAZA 5.0)

Genes assigned to this bin (1):
- CHLRE_13g567800v5 (uncharacterized protein)

Identifier: 18.4.25.1.2.3
Parent bin: Protein modification > phosphorylation > protein serine/threonine phosphatase superfamily > PPP Fe-Zn-dependent phosphatase families > PP2A-class  phosphatase complexes
